Tricarboxylic acid cycle in Pseudoflavonifractor capillosus ATCC 29799

Class: Carbohydrate metabolism. Proteins placed by automatic annotation (unreviewed entries).

Sub-pathway: isocitrate from oxaloacetate
Step 1 of 2: citrate synthase (unknown stereospecificity) (EC 2.3.3.16); citrate (Si)-synthase (EC 2.3.3.1). Genes: BACCAP_03079 (A6NXY2), BACCAP_04438 (A6P1R6)
  oxaloacetate + acetyl-CoA + H2O = citrate + CoA + H(+) [RHEA:16845]
